Drug metabolism - other enzymes in Anaerotruncus sp. AT3 (metagenomic species pangenome msp_0297)
Subsystem of Gut microbiome atlas model msp_0297, a genome-scale metabolic model of Anaerotruncus sp. AT3 (metagenomic species pangenome msp_0297). It holds 10 reactions.
The model file names no subsystems; reactions are grouped by the subsystem or pathway that their identifiers have in BiGG, VMH, KEGG or MetaCyc, so a group may be only a fragment of its pathway.

- NH3 + Doxifluridine -> H2O + H+ + 5'-Deoxy-5-fluorocytidine in the cytosol. 5'-deoxy-5-fluorocytidine aminohydrolase (EC 3.5.4.5), no gene assigned.
- H2O + 5-Fluorodihydrouracil -> H+ + 2-Fluoro-3-ureidopropionic acid in the cytosol. 5,6-dihydro-5-fluorouracil amidohydrolase (EC 3.5.2.2), no gene assigned.
- Ribose 1-phosphate + 5-FU <-> Phosphate + H+ + 5-Fluorouridine in the cytosol. 5-fluorouridine:phosphate alpha-D-ribosyltransferase (EC 2.4.2.3), no gene assigned.
- ATP + 5-Fluorouridine <-> ADP + 5-Fluorouridine monophosphate in the cytosol. ATP:5-fluorouridine 5'-phosphotransferase (EC 2.7.1.48), no gene assigned.
- PRPP + 5-FU -> PPi + 5-Fluorouridine monophosphate in the cytosol. 5-fluorouridine monophosphate:diphosphate (EC 2.4.2.10), no gene assigned.
- PRPP + Mercaptopurine <-> PPi + 6-Thioinosine 5'-monophosphate in the cytosol. 6-thioinosine 5'-monophosphate:diphosphate (EC 2.4.2.8), no gene assigned.
- H2O + NAD + 6-Thioinosine 5'-monophosphate <-> NADH + H+ + 6-Thioxanthine 5'-monophosphate in the cytosol. 6-thioinosine 5'-monophosphate:NAD+ oxidoreductase (EC 1.1.1.205), no gene assigned.
- PRPP + 6-Methylmercaptopurine -> PPi + 6-Methylthioinosine-5'-monophosphate in the cytosol. 6-methylthiopurine 5'-monophosphate ribonucleotide:diphosphate (EC 2.4.2.8), no gene assigned.
- PRPP + Thioguanine <-> PPi + 6-Thioguanosine monophosphate in the cytosol. 6-thioguanosine monophosphate:diphosphate (EC 2.4.2.8), no gene assigned.
- PPi + AMP + L-Glutamate + H+ + 6-Thioguanosine monophosphate -> H2O + ATP + L-Glutamine + 6-Thioxanthine 5'-monophosphate in the cytosol. 6-thioxanthine 5'-monophosphate:L-glutamine amido-ligase (EC 6.3.5.2), no gene assigned.